# Cell division > plastid division > plastidic peptidoglycan system > UDP-N-acetylmuramic acid pentapeptide formation

Organism: Glycine max
Source: MapMan bin assignment (MapMan store resource 533)

Cell division > plastid division > plastidic peptidoglycan system > UDP-N-acetylmuramic acid pentapeptide formation > enzyme MurE (2):
LOC100776022 LOC100776096

Cell division > plastid division > plastidic peptidoglycan system > UDP-N-acetylmuramic acid pentapeptide formation > D-alanine:D-alanine ligase (DDL) (2):
- LOC100775955 (uncharacterized LOC100775955)
- LOC100819595 (uncharacterized LOC100819595)

Identifier: 13.5.5.2
Parent bin: Cell division > plastid division > plastidic peptidoglycan system
Child terms with annotated genes: Cell division > plastid division > plastidic peptidoglycan system > UDP-N-acetylmuramic acid pentapeptide formation > enzyme MurE (2); Cell division > plastid division > plastidic peptidoglycan system > UDP-N-acetylmuramic acid pentapeptide formation > D-alanine:D-alanine ligase (DDL) (2)
